Organism: Pisum sativum
Source: MapMan bin assignment (PLAZA 5.0)

Genes assigned to this bin (13):
Psat0s789g0280, Psat0s8791g0040, Psat1g054720, Psat2g092440, Psat2g191120, Psat3g139320, Psat3g141040, Psat4g013760, Psat4g115800, Psat5g254200, Psat5g284280, Psat6g173960, Psat7g217000

MapMan bin: Cell cycle organisation > cell cycle control > cyclin-dependent regulation > cyclin-dependent protein kinase inhibitor activities > inhibitor (SIM)
Identifier: 13.1.1.3.2
Parent bin: Cell cycle organisation > cell cycle control > cyclin-dependent regulation > cyclin-dependent protein kinase inhibitor activities
